Organism: Gossypium hirsutum
Source: MapMan bin assignment (PLAZA 5.0)

Genes assigned to this bin (8):
Gohir.D03G127700, Gohir.A05G097000, Gohir.A07G096500, Gohir.D07G100900, Gohir.A03G040300, Gohir.D05G097200, Gohir.D13G233500, Gohir.A13G227900

MapMan bin: Protein homeostasis > ubiquitin-proteasome system > membrane-associated protein degradation > ER-associated protein degradation (ERAD) > HRD1 E3 ubiquitin ligase complex > E2 ubiquitin-conjugating component Ubc7/13/14
Identifier: 19.2.4.2.1.2
Parent bin: Protein homeostasis > ubiquitin-proteasome system > membrane-associated protein degradation > ER-associated protein degradation (ERAD) > HRD1 E3 ubiquitin ligase complex
